Pathway: Methane metabolism - Thermodesulfovibrio autotrophicus
KEGG pathway taut00680
Organism: Thermodesulfovibrio autotrophicus (Prokaryotes > Bacteria > Nitrospirota > Thermodesulfovibrio)
The steps and any description are KEGG's general ones. This genome's genes are matched to them by orthology.
Class: Metabolism > Energy metabolism

[Formaldehyde assimilation, xylulose monophosphate pathway (module M00344, partly present)]
1. Formaldehyde => Glycerone. Reaction R01440. No gene is listed for this step.
2. Glycerone => Glycerone phosphate. Reaction R01011. No gene is listed for this step.
3. Glycerone phosphate <=> D-Fructose 1,6-bisphosphate. D-Fructose 1,6-bisphosphate <=> Glycerone phosphate + D-Glyceraldehyde 3-phosphate (R01068, EC 4.1.2.13). Catalysed by fructose-bisphosphate aldolase, class II: V4D30_06355.
4. D-Fructose 1,6-bisphosphate => D-Fructose 6-phosphate. D-Fructose 1,6-bisphosphate + H2O <=> D-Fructose 6-phosphate + Orthophosphate (R00762, EC 3.1.3.11). Catalysed by fructose-1,6-bisphosphatase II: glpX (V4D30_06410); fructose-1,6-bisphosphatase I: fbp (V4D30_03095).

[Further reactions]
Glycine => L-Serine. 5,10-Methylenetetrahydrofolate + Glycine + H2O <=> Tetrahydrofolate + L-Serine (R00945, EC 2.1.2.1). Catalysed by glycine hydroxymethyltransferase: glyA (V4D30_09945).
2-Phospho-D-glycerate <=> Phosphoenolpyruvate. 2-Phospho-D-glycerate <=> Phosphoenolpyruvate + H2O (R00658, EC 4.2.1.11). Catalysed by enolase 1/2/3: eno (V4D30_03305).
Oxaloacetate => (S)-Malate. (S)-Malate + NAD+ <=> Oxaloacetate + NADH + H+ (R00342, EC 1.1.1.37). Catalysed by malate dehydrogenase: mdh (V4D30_05745).
CO2 => Formylmethanofuran. Formylmethanofuran + 2 Oxidized ferredoxin + H2O <=> Methanofuran + 2 Reduced ferredoxin + CO2 + 2 H+ (R03015, EC 1.2.7.12). Catalysed by formylmethanofuran dehydrogenase subunit E: V4D30_09885.
Coenzyme M 7-mercaptoheptanoylthreonine-phosphate heterodisulfide => Coenzyme B + Coenzyme M. Coenzyme B + Coenzyme M + 2 Oxidized ferredoxin <=> Coenzyme M 7-mercaptoheptanoylthreonine-phosphate heterodisulfide + 2 Reduced ferredoxin + 2 H+ (R11931, EC 1.8.7.3). Catalysed by heterodisulfide reductase subunit A2: V4D30_02235; heterodisulfide reductase subunit C2: V4D30_10035.
Coenzyme M 7-mercaptoheptanoylthreonine-phosphate heterodisulfide => Coenzyme B + Coenzyme M. Coenzyme B + Coenzyme M + 2 Coenzyme F420 + 2 Reduced ferredoxin + 2 H+ <=> Coenzyme M 7-mercaptoheptanoylthreonine-phosphate heterodisulfide + 2 Reduced coenzyme F420 + 2 Oxidized ferredoxin (R11928, EC 1.8.98.4). Catalysed by heterodisulfide reductase subunit A2: V4D30_02235; heterodisulfide reductase subunit C2: V4D30_10035.
Coenzyme M 7-mercaptoheptanoylthreonine-phosphate heterodisulfide => Coenzyme B + Coenzyme M. Coenzyme B + Coenzyme M + 2 Reduced ferredoxin + 2 H+ <=> Coenzyme M 7-mercaptoheptanoylthreonine-phosphate heterodisulfide + 2 Oxidized ferredoxin + 2 Hydrogen (R11943, EC 1.8.98.5). Catalysed by heterodisulfide reductase subunit A2: V4D30_02235; heterodisulfide reductase subunit C2: V4D30_10035; F420-non-reducing hydrogenase large subunit: V4D30_10060; F420-non-reducing hydrogenase iron-sulfur subunit: V4D30_10045; F420-non-reducing hydrogenase small subunit: V4D30_10050.
Coenzyme M 7-mercaptoheptanoylthreonine-phosphate heterodisulfide => Coenzyme B + Coenzyme M. Coenzyme B + Coenzyme M + 2 Reduced ferredoxin + 2 CO2 + 2 H+ <=> Coenzyme M 7-mercaptoheptanoylthreonine-phosphate heterodisulfide + 2 Oxidized ferredoxin + 2 Formate (R11944, EC 1.8.98.6). Catalysed by heterodisulfide reductase subunit A2: V4D30_02235; heterodisulfide reductase subunit C2: V4D30_10035; F420-non-reducing hydrogenase iron-sulfur subunit: V4D30_10045.
Acetate <=> Acetyl-CoA. ATP + Acetate + CoA <=> AMP + Diphosphate + Acetyl-CoA (R00235, EC 6.2.1.1). Catalysed by acetyl-CoA synthetase: V4D30_00265, acs (V4D30_07570).
Acetyl-CoA => 5-Methyl-5,6,7,8-tetrahydromethanopterin. Acetyl-CoA + 5,6,7,8-Tetrahydromethanopterin <=> CoA + 5-Methyl-5,6,7,8-tetrahydromethanopterin + CO (R09096). Catalysed by acetyl-CoA decarbonylase/synthase, CODH/ACS complex subunit delta: V4D30_05220; acetyl-CoA decarbonylase/synthase, CODH/ACS complex subunit gamma: acsC (V4D30_05215).
(2R)-3-Sulfolactate => 3-Sulfopyruvate. (2R)-3-Sulfolactate + NAD+ <=> 3-Sulfopyruvate + NADH + H+ (R07136, EC 1.1.1.37). Catalysed by malate dehydrogenase: mdh.
D-Fructose 6-phosphate => D-Fructose 1,6-bisphosphate. ATP + D-Fructose 6-phosphate <=> ADP + D-Fructose 1,6-bisphosphate (R00756, EC 2.7.1.11). Catalysed by ATP-dependent phosphofructokinase / diphosphate-dependent phosphofructokinase: pfp (V4D30_06340).
3-Phospho-D-glycerate => 3-Phosphonooxypyruvate. 3-Phospho-D-glycerate + NAD+ <=> 3-Phosphonooxypyruvate + NADH + H+ (R01513, EC 1.1.1.95). Catalysed by D-3-phosphoglycerate dehydrogenase / 2-oxoglutarate reductase: serA (V4D30_03590).
CO => Acetyl-CoA. Acetyl-CoA + Tetrahydrosarcinapterin <=> CoA + 5-Methyl-H4SPT + CO (R10219). Catalysed by acetyl-CoA decarbonylase/synthase, CODH/ACS complex subunit delta: V4D30_05220; acetyl-CoA decarbonylase/synthase, CODH/ACS complex subunit gamma: acsC.
L-Serine => 5,10-Methylenetetrahydromethanopterin. L-Serine + 5,6,7,8-Tetrahydromethanopterin <=> 5,10-Methylenetetrahydromethanopterin + Glycine + H2O (R09099, EC 2.1.2.1). Catalysed by glycine hydroxymethyltransferase: glyA.
2-Phospho-D-glycerate <=> 3-Phospho-D-glycerate (R01518, EC 5.4.2.12). Catalysed by 2,3-bisphosphoglycerate-independent phosphoglycerate mutase: V4D30_05295, V4D30_08420.
Formate => CO2. Formate + NAD+ <=> H+ + CO2 + NADH (R00519, EC 1.17.1.9). Catalysed by formate dehydrogenase major subunit: fdnG (V4D30_04295); formate dehydrogenase iron-sulfur subunit: V4D30_00560, V4D30_04290; formate dehydrogenase subunit gamma: V4D30_00150.
Formylmethanofuran => Formate. Formylmethanofuran + H2O <=> Formate + Methanofuran (R08060, EC 1.2.7.12). Catalysed by formylmethanofuran dehydrogenase subunit E: V4D30_09885.
Acetyl-CoA => Pyruvate. 2 Reduced ferredoxin + Acetyl-CoA + CO2 + 2 H+ <=> 2 Oxidized ferredoxin + Pyruvate + CoA (R01196, EC 1.2.7.1). Catalysed by pyruvate ferredoxin oxidoreductase alpha subunit: porA (V4D30_04205); pyruvate ferredoxin oxidoreductase beta subunit: V4D30_04200; pyruvate ferredoxin oxidoreductase delta subunit: V4D30_04210; pyruvate ferredoxin oxidoreductase gamma subunit: V4D30_04215.
Pyruvate => Phosphoenolpyruvate. ATP + Pyruvate + H2O <=> AMP + Phosphoenolpyruvate + Orthophosphate (R00199, EC 2.7.9.2). Catalysed by pyruvate, water dikinase: ppsA (V4D30_03675), V4D30_04665.

[Other genes on the map]
V4D30_10030: CoB--CoM heterodisulfide reductase iron-sulfur subunit
V4D30_10040: CoB--CoM heterodisulfide reductase iron-sulfur subunit
V4D30_00155
